A KEGG organism pathway
Organism: Xanthomonas dyei (Prokaryotes > Bacteria > other Gammaproteobacteria > Xanthomonas)
Derived from the reference map by orthology, which does not show that the pathway is active here.

Reactions
* UDP-N-acetyl-alpha-D-glucosamine => UDP-N-acetyl-3-(1-carboxyvinyl)-D-glucosamine. Phosphoenolpyruvate + UDP-N-acetyl-alpha-D-glucosamine <=> UDP-N-acetyl-3-(1-carboxyvinyl)-D-glucosamine + Orthophosphate (R00660, EC 2.5.1.7). Catalysed by UDP-N-acetylglucosamine 1-carboxyvinyltransferase: murA (NYR95_08055).
* UDP-N-acetyl-3-(1-carboxyvinyl)-D-glucosamine => UDP-N-acetylmuramate. UDP-N-acetylmuramate + NAD+ <=> UDP-N-acetyl-3-(1-carboxyvinyl)-D-glucosamine + NADH + H+ (R03191, EC 1.3.1.98). Catalysed by UDP-N-acetylmuramate dehydrogenase: murB (NYR95_10480).
* UDP-N-acetylmuramate => UDP-N-acetylmuramoyl-L-alanine. ATP + UDP-N-acetylmuramate + L-Alanine <=> ADP + Orthophosphate + UDP-N-acetylmuramoyl-L-alanine (R03193, EC 6.3.2.8). Catalysed by UDP-N-acetylmuramate--alanine ligase: murC (NYR95_04675).
* UDP-N-acetylmuramoyl-L-alanyl-gamma-D-glutamyl-L-lysine + D-Alanyl-D-alanine => UDPMurNAc(oyl-L-Ala-D-gamma-Glu-L-Lys-D-Ala-D-Ala). ATP + UDP-N-acetylmuramoyl-L-alanyl-gamma-D-glutamyl-L-lysine + D-Alanyl-D-alanine <=> ADP + Orthophosphate + UDPMurNAc(oyl-L-Ala-D-gamma-Glu-L-Lys-D-Ala-D-Ala) (R04573, EC 6.3.2.10). Catalysed by UDP-N-acetylmuramoyl-tripeptide--D-alanyl-D-alanine ligase: murF (NYR95_04655).
* UDPMurNAc(oyl-L-Ala-D-gamma-Glu-L-Lys-D-Ala-D-Ala) + di-trans,poly-cis-Undecaprenyl phosphate => MurAc(oyl-L-Ala-D-gamma-Glu-L-Lys-D-Ala-D-Ala)-diphospho-undecaprenol. UDPMurNAc(oyl-L-Ala-D-gamma-Glu-L-Lys-D-Ala-D-Ala) + di-trans,poly-cis-Undecaprenyl phosphate <=> UMP + MurAc(oyl-L-Ala-D-gamma-Glu-L-Lys-D-Ala-D-Ala)-diphospho-undecaprenol (R05629, EC 2.7.8.13). Catalysed by phospho-N-acetylmuramoyl-pentapeptide-transferase: mraY (NYR95_04660).
* MurAc(oyl-L-Ala-D-gamma-Glu-L-Lys-D-Ala-D-Ala)-diphospho-undecaprenol => Undecaprenyl-diphospho-N-acetylmuramoyl-(N-acetylglucosamine)-L-alanyl-gamma-D-glutamyl-L-lysyl-D-alanyl-D-alanine. MurAc(oyl-L-Ala-D-gamma-Glu-L-Lys-D-Ala-D-Ala)-diphospho-undecaprenol + UDP-N-acetyl-alpha-D-glucosamine <=> Undecaprenyl-diphospho-N-acetylmuramoyl-(N-acetylglucosamine)-L-alanyl-gamma-D-glutamyl-L-lysyl-D-alanyl-D-alanine + UDP (R05662, EC 2.4.1.227). Catalysed by UDP-N-acetylglucosamine--N-acetylmuramyl-(pentapeptide) pyrophosphoryl-undecaprenol N-acetylglucosamine transferase: murG (NYR95_04670).
* UDP-N-acetylmuramoyl-L-alanyl-D-glutamate => UDP-N-acetylmuramoyl-L-alanyl-gamma-D-glutamyl-meso-2,6-diaminopimelate. ATP + UDP-N-acetylmuramoyl-L-alanyl-D-glutamate + meso-2,6-Diaminoheptanedioate <=> ADP + Orthophosphate + UDP-N-acetylmuramoyl-L-alanyl-gamma-D-glutamyl-meso-2,6-diaminopimelate (R02788, EC 6.3.2.13). Catalysed by UDP-N-acetylmuramoyl-L-alanyl-D-glutamate--2,6-diaminopimelate ligase: NYR95_04650.
* UDP-N-acetylmuramoyl-L-alanyl-gamma-D-glutamyl-meso-2,6-diaminopimelate + D-Alanyl-D-alanine => UDP-N-acetylmuramoyl-L-alanyl-D-glutamyl-6-carboxy-L-lysyl-D-alanyl-D-alanine. ATP + UDP-N-acetylmuramoyl-L-alanyl-gamma-D-glutamyl-meso-2,6-diaminopimelate + D-Alanyl-D-alanine <=> ADP + Orthophosphate + UDP-N-acetylmuramoyl-L-alanyl-D-glutamyl-6-carboxy-L-lysyl-D-alanyl-D-alanine (R04617, EC 6.3.2.10). Catalysed by UDP-N-acetylmuramoyl-tripeptide--D-alanyl-D-alanine ligase: murF.
* UDP-N-acetylmuramoyl-L-alanyl-D-glutamyl-6-carboxy-L-lysyl-D-alanyl-D-alanine + di-trans,poly-cis-Undecaprenyl phosphate => Undecaprenyl-diphospho-N-acetylmuramoyl-L-alanyl-D-glutamyl-meso-2,6-diaminopimeloyl-D-alanyl-D-alanine. UDP-N-acetylmuramoyl-L-alanyl-D-glutamyl-6-carboxy-L-lysyl-D-alanyl-D-alanine + di-trans,poly-cis-Undecaprenyl phosphate <=> UMP + Undecaprenyl-diphospho-N-acetylmuramoyl-L-alanyl-D-glutamyl-meso-2,6-diaminopimeloyl-D-alanyl-D-alanine (R05630, EC 2.7.8.13). Catalysed by phospho-N-acetylmuramoyl-pentapeptide-transferase: mraY.
* Undecaprenyl-diphospho-N-acetylmuramoyl-L-alanyl-D-glutamyl-meso-2,6-diaminopimeloyl-D-alanyl-D-alanine => Undecaprenyl-diphospho-N-acetylmuramoyl-(N-acetylglucosamine)-L-alanyl-D-glutamyl-meso-2,6-diaminopimeloyl-D-alanyl-D-alanine. Undecaprenyl-diphospho-N-acetylmuramoyl-L-alanyl-D-glutamyl-meso-2,6-diaminopimeloyl-D-alanyl-D-alanine + UDP-N-acetyl-alpha-D-glucosamine <=> Undecaprenyl-diphospho-N-acetylmuramoyl-(N-acetylglucosamine)-L-alanyl-D-glutamyl-meso-2,6-diaminopimeloyl-D-alanyl-D-alanine + UDP (R05032, EC 2.4.1.227). Catalysed by UDP-N-acetylglucosamine--N-acetylmuramyl-(pentapeptide) pyrophosphoryl-undecaprenol N-acetylglucosamine transferase: murG.
* UDP-N-acetylmuramoyl-L-alanine => UDP-N-acetyl-alpha-D-muramoyl-L-alanyl-L-glutamate. ATP + UDP-N-acetylmuramoyl-L-alanine + L-Glutamate <=> ADP + Orthophosphate + UDP-N-acetyl-alpha-D-muramoyl-L-alanyl-L-glutamate (R12272, EC 6.3.2.53). Catalysed by UDP-N-acetylmuramoyl-L-alanine---L-glutamate ligase: murD (NYR95_15630).
* UDP-N-acetyl-alpha-D-muramoyl-L-alanyl-L-glutamate => UDP-N-acetylmuramoyl-L-alanyl-D-glutamate. ATP + UDP-N-acetyl-alpha-D-muramoyl-L-alanyl-L-glutamate + H2O <=> AMP + Diphosphate + UDP-N-acetylmuramoyl-L-alanyl-D-glutamate (R12271, EC 5.1.1.23). Catalysed by UDP-N-acetyl-alpha-D-muramoyl-L-alanyl-L-glutamate epimerase: NYR95_15635.
* UDP-N-acetyl-3-(1-carboxyvinyl)-D-glucosamine => UDP-N-acetylmuramate. UDP-N-acetylmuramate + NADP+ <=> UDP-N-acetyl-3-(1-carboxyvinyl)-D-glucosamine + NADPH + H+ (R03192, EC 1.3.1.98). Catalysed by UDP-N-acetylmuramate dehydrogenase: murB.
* D-Alanine <=> D-Alanyl-D-alanine. ATP + 2 D-Alanine <=> ADP + Orthophosphate + D-Alanyl-D-alanine (R01150, EC 6.3.2.4). Catalysed by D-alanine-D-alanine ligase: ddlA (NYR95_01375), NYR95_04680.
* trans,trans-Farnesyl diphosphate => di-trans,poly-cis-Undecaprenyl diphosphate. trans,trans-Farnesyl diphosphate + 8 Isopentenyl diphosphate <=> di-trans,poly-cis-Undecaprenyl diphosphate + 8 Diphosphate (R06447, EC 2.5.1.31). Catalysed by undecaprenyl diphosphate synthase: uppS (NYR95_08615).
* di-trans,poly-cis-Undecaprenyl diphosphate => di-trans,poly-cis-Undecaprenyl phosphate. di-trans,poly-cis-Undecaprenyl diphosphate + H2O <=> di-trans,poly-cis-Undecaprenyl phosphate + Orthophosphate (R05627, EC 3.6.1.27). Catalysed by undecaprenyl-diphosphatase: NYR95_01150; undecaprenyl-diphosphatase: NYR95_05875.

Other genes on the map
* mtgA (NYR95_15995): monofunctional biosynthetic peptidoglycan transglycosylase [K03814; EC 2.4.99.28]
* NYR95_17720: penicillin-binding protein 1A [K05366; EC 2.4.99.28, 3.4.16.4]
* mrcB (NYR95_16395): penicillin-binding protein 1B [K05365; EC 2.4.99.28, 3.4.16.4]
* pbpC (NYR95_06330): penicillin-binding protein 1C [K05367; EC 2.4.99.28]
* mrdA (NYR95_03950): penicillin-binding protein 2 [K05515; EC 3.4.16.4]
* NYR95_04645: penicillin-binding protein 2 [K03587; EC 3.4.16.4]
* NYR95_03975: D-alanyl-D-alanine carboxypeptidase [K07258; EC 3.4.16.4]
* NYR95_06855: D-alanyl-D-alanine carboxypeptidase family protein [K07260; EC 3.4.17.14]

The pathway described above: Peptidoglycan biosynthesis - Xanthomonas dyei
KEGG pathway xdy00550
Class: Metabolism > Glycan biosynthesis and metabolism
